Glaesserella parasuis EHP1804
=============================

Carbohydrate-active enzymes of this genome, by CAZy family (locus or protein name [GenBank protein]).
Taxonomy ID: 738
Lineage: cellular organisms; Bacteria; Pseudomonadati; Pseudomonadota; Gammaproteobacteria; Pasteurellales; Pasteurellaceae; Glaesserella
Glycoside Hydrolases (GH) in 18 proteins; GlycosylTransferases (GT) in 32 proteins; Carbohydrate Esterases (CE) in 2 proteins; Carbohydrate-Binding Modules (CBM) in 5 proteins

GH2
  JQC68_07905 [QRI81980.1]
GH3
  JQC68_03470 (NagZ) [QRI83249.1]
GH23
  JQC68_02550 (MltF) [QRI83090.1]
  JQC68_05180 [QRI83546.1]
  JQC68_12100 [QRI83819.1]
  JQC68_00765 (MltC) [QRI82799.1]
GH24
  JQC68_02300 [QRI83048.1]
GH29
  JQC68_11465 [QRI82585.1]
GH32
  JQC68_02135 [QRI83021.1]
GH35
  JQC68_06555 [QRI81743.1]
GH77
  JQC68_06340 (MalQ) [QRI81706.1]
GH102
  JQC68_04785 (MltA) [QRI83481.1]
GH103
  JQC68_04730 [QRI83740.1]
GH108
  JQC68_08660 [QRI82109.1]
GHnc
  soluble lytic murein transglycosylase and related regulatory protein [QOW02280.1]
  JQC68_09060 (MltG) [QRI82182.1]
GT2
  JQC68_08090 [QRI82016.1]
  JQC68_03335 [QRI83227.1]
  JQC68_08095 [QRI82017.1]
  JQC68_07385 [QRI81889.1]
  JQC68_03505 [QRI83256.1]
  JQC68_01545 [QRI82921.1]
GT4
  JQC68_07360 [QRI81885.1]
GT5
  JQC68_06100 (GlgA) [QRI83691.1]
GT8
  JQC68_03500 [QRI83255.1]
GT9
  JQC68_10740 [QRI82458.1]
  JQC68_03295 [QRI83220.1]
  JQC68_01600 (WaaF) [QRI82931.1]
GT19
  JQC68_03240 (LpxB) [QRI83209.1]
GT25
  JQC68_08105 [QRI82019.1]
  JQC68_03490 [QRI83253.1]
  JQC68_03495 [QRI83254.1]
GT26
  JQC68_08770 (RffM) [QRI82129.1]
GT28
  JQC68_06915 (MurG) [QRI81811.1]
GT30
  JQC68_10080 (WaaA) [QRI82354.1]
GT32
  JQC68_08935 [QRI82160.1]
GT35
  JQC68_04695 [QRI83470.1]
  JQC68_07030 (GlgP) [QRI81831.1]
GT51
  JQC68_07720 [QRI81949.1]
  JQC68_08785 (MrcB) [QRI82132.1]
  JQC68_06295 (MtgA) [QRI81698.1]
GT52
  JQC68_08110 [QRI82020.1]
GT56
  JQC68_08780 [QRI82131.1]
GT119
  JQC68_10550 (RodA) [QRI82425.1]
  JQC68_06920 (FtsW) [QRI81812.1]
GT120
  JQC68_08775 (WzyE) [QRI82130.1]
GT129
  JQC68_08100 [QRI82018.1]
GTnc
  JQC68_07400 [QRI81892.1]
CE9
  JQC68_09545 (NagA) [QRI82262.1]
CE11
  JQC68_06885 (LpxC) [QRI81805.1]
CBM48+GH13
  JQC68_06110 (GlgX) [QRI83693.1]
  JQC68_06115 (GlgB) [QRI83694.1]
CBM50
  JQC68_09015 (NlpD) [QRI82176.1]
  JQC68_08135 [QRI82024.1]
  JQC68_09020 [QRI82177.1]